Sulfur relay system - Duncaniella dubosii
KEGG pathway ddb04122
Organism: Duncaniella dubosii (Prokaryotes > Bacteria > Bacteroidota > Duncaniella)
Derived from the reference map by orthology, which does not show that the pathway is active here.
Class: Genetic Information Processing > Folding, sorting and degradation

Genes
E7747_04620: HesA/MoeB/ThiF family protein [K21147; EC 2.7.7.80, 2.7.7.-, 2.8.1.11, 2.8.1.-]
thiS (E7747_10580): sulfur carrier protein ThiS [K03154]
